Lipopolysaccharide Biosynthesis / Recycling in Vibrio pacinii DSM 19139
Subsystem of EMBL GEMs Vibrio pacinii DSM 19139, a genome-scale metabolic model of Vibrio pacinii DSM 19139. It holds 39 reactions and 29 genes.
The model file names no subsystems; reactions are grouped by the subsystem or pathway that their identifiers have in BiGG, VMH, KEGG or MetaCyc, so a group may be only a fragment of its pathway.

- ATP [cytosol] + H2O [cytosol] + KDO(2)-lipid IV(A) [periplasm] => ADP [cytosol] + H+ [cytosol] + Phosphate [cytosol] + KDO(2)-lipid IV(A) [extracellular space]. KDO(2)-lipid IV A transport via ABC system (periplasm to extracellular), encoded by WP_038173607.1 and WP_038173609.1 and WP_038173610.1 and WP_038175344.1 and WP_038175345.1.
- D-Arabinose 5-phosphate + H2O + Phosphoenolpyruvate => 3-Deoxy-D-manno-octulosonate 8-phosphate + Phosphate in the cytosol. 3-deoxy -D-manno-octulosonic -acid 8-phosphate synthase (EC 2.5.1.55), encoded by WP_038173041.1.
- H2O + 3-Deoxy-D-manno-octulosonate 8-phosphate => 3-Deoxy-D-manno-2-octulosonate + Phosphate in the cytosol. 3-deoxy-manno-octulosonate-8-phosphatase (EC 3.1.3.45), encoded by WP_038173611.1.
- CTP + 3-Deoxy-D-manno-2-octulosonate => CMP-3-deoxy-D-manno-octulosonate + Diphosphate in the cytosol. 3-deoxy-manno-octulosonate cytidylyltransferase (EC 2.7.7.38), encoded by WP_038172712.1.
- CMP-3-deoxy-D-manno-octulosonate + 2,3,2'3'-Tetrakis(beta-hydroxymyristoyl)-D-glucosaminyl-1,6-beta-D-glucosamine 1,4'-bisphosphate => CMP + H+ + KDO-lipid IV(A) in the cytosol. 3-deoxy-D-manno-octulosonic acid transferase (EC 2.4.99.12), encoded by WP_038175392.1.
- CMP-3-deoxy-D-manno-octulosonate + KDO-lipid IV(A) => CMP + H+ + KDO(2)-lipid IV(A) in the cytosol. 3-deoxy-D-manno-octulosonic acid transferase (EC 2.4.99.13), encoded by WP_038175392.1.
- Dodecanoyl-ACP (n-C12:0ACP) + KDO(2)-lipid IV(A) => Acyl carrier protein + KDO(2)-lipid IV(A) with laurate in the cytosol. Endotoxin Synthesis (lauroyl transferase) (EC 2.3.1.241), encoded by WP_038175410.1.
- (R)-3-Hydroxytetradecanoyl-[acyl-carrier protein] + UDP-N-acetyl-D-glucosamine <=> Acyl carrier protein + UDP-3-O-(3-hydroxytetradecanoyl)-N-acetylglucosamine in the cytosol. UDP-N-acetylglucosamine acyltransferase (EC 2.3.1.129), encoded by WP_038174010.1 or (WP_004406112.1 and WP_038174010.1).
- H2O + UDP-3-O-(3-hydroxytetradecanoyl)-N-acetylglucosamine => Acetate + UDP-3-O-(3-hydroxytetradecanoyl)-D-glucosamine in the cytosol. UDP-3-O-acetylglucosamine deacetylase (EC 3.5.1.108), encoded by WP_038174115.1.
- (R)-3-Hydroxytetradecanoyl-[acyl-carrier protein] + UDP-3-O-(3-hydroxytetradecanoyl)-D-glucosamine => Acyl carrier protein + H+ + UDP-2,3-bis(3-hydroxytetradecanoyl)glucosamine in the cytosol. UDP-3-O-(3-hydroxymyristoyl)glucosamine acyltransferase (EC 2.3.1.191), encoded by WP_038174012.1.
- 2,3-Bis(3-hydroxytetradecanoyl)-beta-D-glucosaminyl 1-phosphate + UDP-2,3-bis(3-hydroxytetradecanoyl)glucosamine => H+ + Lipid A Disaccharide + UDP in the cytosol. Lipid A disaccaride synthase (EC 2.4.1.182), encoded by WP_038174009.1.
- ATP + Lipid A Disaccharide => ADP + H+ + 2,3,2'3'-Tetrakis(beta-hydroxymyristoyl)-D-glucosaminyl-1,6-beta-D-glucosamine 1,4'-bisphosphate in the cytosol. Tetraacyldisaccharide 4'kinase (EC 2.7.1.130), encoded by WP_038172716.1.
- H2O + UDP-2,3-bis(3-hydroxytetradecanoyl)glucosamine => 2 H+ + 2,3-Bis(3-hydroxytetradecanoyl)-beta-D-glucosaminyl 1-phosphate + UMP in the cytosol. UDP-sugar hydrolase (EC 3.6.1.54), encoded by WP_038173040.1 or WP_038176933.1.
- KDO(2)-lipid IV(A) with laurate + Myristoyl-ACP (n-C14:0ACP) => Acyl carrier protein + KDO(2)-lipid (A) in the cytosol. Endotoxin Synthesis (myristoyl transferase) (EC 2.3.1.243), encoded by WP_038175411.1.
- ADP-L-glycero-D-manno-heptose + KDO(2)-lipid (A) => ADP + H+ + Heptosyl-kdo2-lipidA in the cytosol. Heptosyltransferase I (LPS core synthesis) (EC 2.4), no gene assigned.
- ADP-L-glycero-D-manno-heptose + Heptosyl-kdo2-lipidA => ADP + H+ + Heptosyl-heptosyl-kdo2-lipidA in the cytosol. Heptosyltransferase II (LPS core synthesis) (EC 2), encoded by WP_038175390.1.
- ATP + Heptosyl-heptosyl-kdo2-lipidA => ADP + H+ + Phospho-heptosyl-heptosyl-kdo2-lipidA in the cytosol. LPS heptose kinase I (LPS core synthesis), no gene assigned.
- ADP-L-glycero-D-manno-heptose + Phospho-heptosyl-heptosyl-kdo2-lipidA => ADP + H+ + Heptosyl-phospho-heptosyl-heptosyl-kdo2-lipidA in the cytosol. Heptosyltransferase III (LPS core synthesis), encoded by WP_038175402.1.
- ATP + Heptosyl-phospho-heptosyl-heptosyl-kdo2-lipidA => ADP + H+ + Phospho-heptosyl-phospho-heptosyl-heptosyl-kdo2-lipidA in the cytosol. LPS heptose kinase II (LPS core synthesis), no gene assigned.
- CMP-3-deoxy-D-manno-octulosonate + Phospho-heptosyl-phospho-heptosyl-heptosyl-kdo2-lipidA => CMP + H+ + Kdo-phospho-heptosyl-phospho-heptosyl-heptosyl-kdo2-lipidA in the cytosol. 3-deoxy-D-manno-octulosonic acid transferase III (LPS core biosynthesis), no gene assigned.
- DTDP-L-rhamnose + Kdo-phospho-heptosyl-phospho-heptosyl-heptosyl-kdo2-lipidA => DTDP + H+ + Inner core oligosaccharide lipid A (E coli) in the cytosol. Rhamnosyltransferase I (LPS core biosynthesis), no gene assigned.
- Inner core oligosaccharide lipid A (E coli) + UDPglucose => Glucosyl-inner core oligosaccharide lipid A + H+ + UDP in the cytosol. Glucosyltransferase I (LPS core synthesis), no gene assigned.
- Glucosyl-inner core oligosaccharide lipid A + UDPglucose => Galactosyl-glucosyl-inner core oligosaccharide lipid A + H+ + UDP in the cytosol. Galactosyltransferase I (LPS core synthesis), encoded by WP_038174669.1.
- Galactosyl-glucosyl-inner core oligosaccharide lipid A + UDPglucose => Glucosyl-galactosyl-glucosyl-inner core oligosaccharide lipid A + H+ + UDP in the cytosol. Glucosyltransferase II (LPS core synthesis), no gene assigned.
- Glucosyl-galactosyl-glucosyl-inner core oligosaccharide lipid A + UDPglucose => Glucosyl-glucosyl-galactosyl-glucosyl-inner core oligosaccharide lipid A + H+ + UDP in the cytosol. Glucosyltransferase III (LPS core synthesis), no gene assigned.
- ADP-L-glycero-D-manno-heptose + Glucosyl-glucosyl-galactosyl-glucosyl-inner core oligosaccharide lipid A => ADP + Core oligosaccharide lipid A + H+ in the cytosol. Heptosyltransferase IV (LPS core synthesis) (EC 2.4.1.56), no gene assigned.
- ATP [cytosol] + Core oligosaccharide lipid A [cytosol] + H2O [cytosol] => ADP [cytosol] + H+ [cytosol] + Phosphate [cytosol] + Core oligosaccharide lipid A [periplasm]. Core oligosaccharide lipid A transport via ABC system (periplasm), encoded by WP_038172717.1.
- ATP [cytosol] + H2O [cytosol] + Core oligosaccharide lipid A [periplasm] => ADP [cytosol] + H+ [cytosol] + Phosphate [cytosol] + Core oligosaccharide lipid A [extracellular space]. Core oligosaccharide lipid A transport via ABC system (periplasm to extracellular), encoded by WP_038173607.1 and WP_038173609.1 and WP_038173610.1 and WP_038175344.1 and WP_038175345.1.
- ATP [cytosol] + H2O [cytosol] + KDO(2)-lipid (A) [cytosol] => ADP [cytosol] + H+ [cytosol] + Phosphate [cytosol] + KDO(2)-lipid (A) [periplasm]. Lipid A transport via ABC system (periplasm), encoded by WP_038172549.1 or WP_038172717.1.
- ATP [cytosol] + H2O [cytosol] + KDO(2)-lipid (A) [periplasm] => ADP [cytosol] + H+ [cytosol] + Phosphate [cytosol] + KDO(2)-lipid (A) [extracellular space]. Lipid A transport via ABC system (periplasm to extracellular), encoded by WP_038173607.1 and WP_038173609.1 and WP_038173610.1 and WP_038175344.1 and WP_038175345.1.
- Cis-hexadec-9-enoyl-[acyl-carrier protein] (n-C16:1) + KDO(2)-lipid IV(A) => Acyl carrier protein + KDO(2)-lipid IV(A) with palmitoleoyl in the cytosol. Endotoxin Synthesis (palmitoleoyl ACP), no gene assigned.
- KDO(2)-lipid IV(A) with palmitoleoyl + Myristoyl-ACP (n-C14:0ACP) => Acyl carrier protein + Cold adapted KDO(2)-lipid (A) in the cytosol. Endotoxin Synthesis (myristoyl transferase), encoded by WP_038175411.1.
- ATP [cytosol] + H2O [cytosol] + Cold adapted KDO(2)-lipid (A) [cytosol] => ADP [cytosol] + H+ [cytosol] + Phosphate [cytosol] + Cold adapted KDO(2)-lipid (A) [periplasm]. Lipid (cold) A transport via ABC system (periplasm), encoded by WP_038172717.1.
- ATP [cytosol] + H2O [cytosol] + Cold adapted KDO(2)-lipid (A) [periplasm] => ADP [cytosol] + H+ [cytosol] + Phosphate [cytosol] + Cold adapted KDO(2)-lipid (A) [extracellular space]. Cold lipid A transport via ABC system (periplasm to extracellular), encoded by WP_038173607.1 and WP_038173609.1 and WP_038173610.1 and WP_038175344.1 and WP_038175345.1.
- Sedoheptulose 7-phosphate => D-Glycero-D-manno-heptose 7-phosphate in the cytosol. Sedoheptulose 7-phosphate isomerase (EC 5.3.1.28), encoded by WP_038173992.1 or WP_038174140.1.
- ATP + D-Glycero-D-manno-heptose 7-phosphate => ADP + D-Glycero-D-manno-heptose 1,7-bisphosphate + H+ in the cytosol. D-glycero-D-manno-heptose 7-phosphate kinase, encoded by WP_038174219.1.
- D-Glycero-D-manno-heptose 1,7-bisphosphate + H2O => D-Glycero-D-manno-heptose 1-phosphate + Phosphate in the cytosol. D-glycero-D-manno-heptose 1,7-bisphosphate phosphatase, encoded by WP_038176202.1.
- ATP + D-Glycero-D-manno-heptose 1-phosphate + H+ => ADP-D-glycero-D-manno-heptose + Diphosphate in the cytosol. D-glycero-D-manno-hepose 1-phosphate adenyltransferase (EC 2.7.7.70), encoded by WP_038174219.1.
- ADP-D-glycero-D-manno-heptose => ADP-L-glycero-D-manno-heptose in the cytosol. ADP-D-glycero-D-manno-heptose epimerase (EC 5.1.3.20), encoded by WP_038175384.1.